Organism: Solanum lycopersicum
Source: MapMan bin assignment (PLAZA 5.0)

Biosynthesis (12):
LOC101262471, Solyc03g077910.4, LOC101247643, LOC101249433, LOC101255423, LOC101245676, LOC101256831, LOC101254610, LOC101250703, LOC101262359, Solyc07g062590.4, LOC101260790

Modification (4):
- LOC101256721 (uncharacterized LOC101256721)
- LOC101262370 (uncharacterized LOC101262370)
- Solyc03g043970.3
- Solyc03g043990.1

MapMan bin: Cell wall organisation > hemicellulose > arabinogalactan
Identifier: 21.2.5
Parent bin: Cell wall organisation > hemicellulose
Child terms with annotated genes: Cell wall organisation > hemicellulose > arabinogalactan > biosynthesis (12); Cell wall organisation > hemicellulose > arabinogalactan > modification (4)
